Organism: Basilea psittacipulmonis DSM 24701, genome GCF_000743945.1 (Betaproteobacteria); 2 of 27 orthologous groups of one pathway present.

- FimV, Type IV pilus assembly protein FimV (COG3170): IX83_RS07795 (WP_038501090.1, 938 aa)
- PilF, Type IV pilus assembly pilotin PilF, contains TPR repeats (COG3063): IX83_RS05415 (WP_038500013.1, 164 aa)
Not found in this genome: EpsS (COG6003), FimT (COG4970), GspC (COG3031), GspD (COG1450), GspE (COG2804), GspF (COG1459), GspL (COG4972), GspM (COG3166), GspN (COG6001), GspO (COG1989), GspO (COG2165), GspS (COG6002), ComE (COG4796), PulJ (COG4795), PilO (COG3167), PilA (COG4969), PilE (COG4968), PilJ (COG6004), PilT (COG2805), PilV (COG4967), PilW (COG4966), PilX (COG4726), PilY1 (COG3419), PilX2 (COG6006), PilY2 (COG6005)

Pathway or system: Type II secretion/Type IV pili.
